MapMan bin: Cytoskeleton organisation > microtubular network > microtubule Tubulin heterodimer formation > Augmin gamma-Tubulin Ring Complex recruiting complex > component AUG7
Species: Triticum dicoccoides
Database: MapMan bin assignment (PLAZA 5.0)
Identifier: 20.1.2.2.7
Parent bin: Cytoskeleton organisation > microtubular network > microtubule Tubulin heterodimer formation > Augmin gamma-Tubulin Ring Complex recruiting complex

Genes assigned to this bin (2):
- LOC119277747 (AUGMIN subunit 7-like)
- TRIDC3AG054660
